DUMP biosynthesis in Arsukibacterium ikkense

Class: Pyrimidine metabolism. Proteins placed by automatic annotation (unreviewed entries).

Sub-pathway: dUMP from dCTP (dUTP route)
Step 1 of 2: dCTP deaminase (EC 3.5.4.13). Genes: dcd (WG68_18170, A0A0M2UZG2)
  dCTP + H2O + H(+) = dUTP + NH4(+) [RHEA:22680]
Step 2 of 2: dUTP diphosphatase (EC 3.6.1.23). Genes: dut (WG68_05520, A0A0M2VAS1)
  dUTP + H2O = dUMP + diphosphate + H(+) [RHEA:10248]
